Peroxisome - Meyerozyma guilliermondii
KEGG pathway pgu04146
Organism: Meyerozyma guilliermondii (Eukaryotes > Fungi > Ascomycetes > Pichiomycetes)
Derived from the reference map by orthology, which does not show that the pathway is active here.
Class: Cellular Processes > Transport and catabolism

Peroxisomes are essential organelles that play a key role in redox signalling and lipid homeostasis. They contribute to many crucial metabolic processes such as fatty acid oxidation, biosynthesis of ether lipids and free radical detoxification. The biogenesis of peroxisomes starts with the early peroxins PEX3, PEX16 and PEX19 and proceeds via several steps. The import of membrane proteins into peroxisomes needs PEX19 for recognition, targeting and insertion via docking at PEX3. Matrix proteins in the cytosol are recognized by peroxisomal targeting signals (PTS) and transported to the docking complex at the peroxisomal membrane. Peroxisomes' deficiencies lead to severe and often fatal inherited peroxisomal disorders (PD). PDs are usually classified in two groups. The first group is disorders of peroxisome biogenesis which include Zellweger syndrome, and the second group is single peroxisomal enzyme deficiencies.

## Interactions and regulation (reference wiring, genes placed by orthology)
Key: -> activation, -| inhibition, => induced expression, =| repressed expression, --- binding, -+- dissociation, ..> indirect effect, -/- lost interaction, ... state change.
PGUG_00358 [PEX1] is linked to PGUG_00718 [PEX6] (relation type not given)
PGUG_02207 [PEX7] is linked to PGUG_01506 [PEX5] (relation type not given)
PGUG_01506 [PEX5] is linked to PGUG_00063 [PEX14] (relation type not given)
PGUG_05617 [PEX13] is linked to PGUG_00063 [PEX14] (relation type not given)

## Genes
PGUG_03115: hypothetical protein [K13336]
PGUG_01946: hypothetical protein [K13337]
PGUG_00358: hypothetical protein [K13338; EC 3.6.4.-]
PGUG_00718: hypothetical protein [K13339; EC 3.6.4.-]
PGUG_02207: hypothetical protein [K13341]
PGUG_01506: peroxisomal targeting signal receptor [K13342]
PGUG_00063: hypothetical protein [K13343]
PGUG_05617: hypothetical protein [K13344]
PGUG_04932: hypothetical protein [K13345]
PGUG_01510: hypothetical protein [K13346; EC 2.3.2.27]
PGUG_05098: hypothetical protein [K06664; EC 2.3.2.27, 2.3.2.36]
PGUG_03998: hypothetical protein [K13348]
PGUG_03999: hypothetical protein [K13348]
PGUG_02790: hypothetical protein [K13350]
PGUG_03503: hypothetical protein [K13352]
PGUG_04370: hypothetical protein [K13354]
PGUG_01587: hypothetical protein [K00477; EC 1.14.11.18]
PGUG_00645: hypothetical protein [K00232; EC 1.3.3.6]
PGUG_01193: hypothetical protein [K00232; EC 1.3.3.6]
PGUG_00646: hypothetical protein [K00232; EC 1.3.3.6]
PGUG_01256: hypothetical protein [K07513; EC 2.3.1.16]
PGUG_01298: hypothetical protein [K07513; EC 2.3.1.16]
PGUG_00071: hypothetical protein [K13237; EC 1.3.1.124]
PGUG_01155: hypothetical protein [K13237; EC 1.3.1.124]
PGUG_01306: hypothetical protein [K12663; EC 5.3.3.21]
PGUG_01145: hypothetical protein [K15628; EC 7.6.2.4]
PGUG_02156: hypothetical protein [K15628; EC 7.6.2.4]
PGUG_02895: hypothetical protein [K01897; EC 6.2.1.3]
PGUG_01679: hypothetical protein [K01897; EC 6.2.1.3]
PGUG_04686: hypothetical protein [K01897; EC 6.2.1.3]
PGUG_01748: hypothetical protein [K01897; EC 6.2.1.3]
PGUG_00093: hypothetical protein [K13239; EC 5.3.3.8]
PGUG_05768: hypothetical protein [K03426; EC 3.6.1.22]
PGUG_05231: hypothetical protein [K00624; EC 2.3.1.7]
PGUG_04721: hypothetical protein [K00624; EC 2.3.1.7]
PGUG_05405: hypothetical protein [K00624; EC 2.3.1.7]
PGUG_04038: hypothetical protein [K00869; EC 2.7.1.36]
PGUG_04024: hypothetical protein [K00830; EC 2.6.1.44, 2.6.1.45, 2.6.1.51]
PGUG_00766: hypothetical protein [K00273; EC 1.4.3.3]
PGUG_05057: hypothetical protein [K00273; EC 1.4.3.3]
PGUG_04682: hypothetical protein [K00273; EC 1.4.3.3]
PGUG_03358: hypothetical protein [K00273; EC 1.4.3.3]
PGUG_02493: hypothetical protein [K00273; EC 1.4.3.3]
PGUG_03659: isocitrate dehydrogenase, mitochondrial precursor [K00031; EC 1.1.1.42]
PGUG_02805: isocitrate dehydrogenase peroxisomal [K00031; EC 1.1.1.42]
PGUG_05685: hypothetical protein [K00306; EC 1.5.3.1, 1.5.3.7]
PGUG_05797: hypothetical protein [K00306; EC 1.5.3.1, 1.5.3.7]
PGUG_00014: hypothetical protein [K00306; EC 1.5.3.1, 1.5.3.7]
PGUG_04504: hypothetical protein [K11517; EC 1.1.3.15]
PGUG_05581: hypothetical protein [K03781; EC 1.11.1.6]
PGUG_01850: peroxisomal catalase [K03781; EC 1.11.1.6]
PGUG_00641: hypothetical protein [K04564; EC 1.15.1.1]
PGUG_00172: hypothetical protein [K04564; EC 1.15.1.1]
PGUG_02952: similar to MnSOD [K04564; EC 1.15.1.1]
PGUG_03071: hypothetical protein [K04564; EC 1.15.1.1]

## Related pathways
Fatty acid degradation; Purine metabolism; Glycerophospholipid metabolism; Ether lipid metabolism; Terpenoid backbone biosynthesis
